Organism: Galerina marginata CBS 339.88. Proteins placed by automatic annotation (unreviewed entries).

Sub-pathway: (R)-mevalonate from acetyl-CoA
Step 3 of 3: hydroxymethylglutaryl-CoA reductase (NADPH) (EC 1.1.1.34). Genes: GALMADRAFT_73819 (A0A067SNR0)
  (R)-mevalonate + 2 NADP(+) + CoA = (3S)-3-hydroxy-3-methylglutaryl-CoA + 2 NADPH + 2 H(+) [RHEA:15989]

Pathway: (R)-mevalonate biosynthesis (metabolic intermediate biosynthesis) in Galerina marginata CBS 339.88.
